Organism: Defluviicoccus vanus Ben 114, genome GCF_014672695.1 (Alphaproteobacteria); 9 of 21 orthologous groups of one pathway present.

- TufA, Translation elongation factor EF-Tu, a GTPase (COG0050): HQ394_RS04935 (WP_190262331.1, 396 aa)
- PrfA, Protein chain release factor RF1 (COG0216): HQ394_RS08965 (WP_223292072.1, 358 aa)
- Tsf, Translation elongation factor EF-Ts (COG0264): HQ394_RS16640 (WP_190261152.1, 308 aa)
- InfC, Translation initiation factor IF-3 (COG0290): HQ394_RS09610 (WP_190263232.1, 178 aa)
- InfA, Translation initiation factor IF-1 (COG0361): HQ394_RS05585 (WP_190262444.1, 72 aa)
- FusA, Translation elongation factor EF-G, a GTPase (COG0480): HQ394_RS03780 (WP_190262089.1, 676 aa), HQ394_RS04940 (WP_190262333.1, 693 aa)
- InfB, Translation initiation factor IF-2, a GTPase (COG0532): HQ394_RS05335 (WP_190262405.1, 925 aa)
- PrfB, Protein chain release factor PrfB (COG1186): HQ394_RS11810 (WP_190260415.1, 380 aa)
- eRF1, Peptide chain release factor 1 (eRF1) (COG1503): HQ394_RS10815 (WP_223291518.1, 372 aa)
Not found in this genome: SUI1 (COG0023), Pth (COG0193), Efp (COG0231), SUI2 (COG1093), GCD2 (COG1184), GCD7 (COG1601), TIF6 (COG1976), EFB1 (COG2092), SelB (COG3276), PrfC (COG4108), TEF1 (COG5256), GCD11 (COG5257)

Pathway or system: Translation factors.
